Glycerophospholipid metabolism - Billgrantia tianxiuensis
KEGG pathway htx00564
Organism: Billgrantia tianxiuensis (Prokaryotes > Bacteria > other Gammaproteobacteria > Billgrantia)
Projected from a reference pathway through KEGG orthologs, so not all of it need apply to this organism.
Only part of this genome's gene assignments is listed here.
Class: Metabolism > Lipid metabolism

Phosphatidylethanolamine (PE) biosynthesis, PA => PS => PE (module M00093, partly present)
1. Phosphatidate => CDP-diacylglycerol. Reaction R01799.
2. CDP-diacylglycerol => Phosphatidylserine. CDP-diacylglycerol + L-Serine <=> CMP + Phosphatidylserine (R01800, EC 2.7.8.8). Catalysed by CDP-diacylglycerol---serine O-phosphatidyltransferase: pssA (EKK97_20700).
3. Phosphatidylserine => Phosphatidylethanolamine. Phosphatidylserine <=> Phosphatidylethanolamine + CO2 (R02055, EC 4.1.1.65). Catalysed by phosphatidylserine decarboxylase: psd (EKK97_16515).

Further reactions
- 1,2-Diacyl-sn-glycerol => Phosphatidate. ATP + 1,2-Diacyl-sn-glycerol <=> ADP + Phosphatidate (R02240, EC 2.7.1.107). Catalysed by diacylglycerol kinase (ATP): EKK97_21575.
- Phosphatidylcholine => 1-Acyl-sn-glycero-3-phosphocholine. Phosphatidylcholine + H2O <=> 1-Acyl-sn-glycero-3-phosphocholine + Fatty acid (R01315, EC 3.1.1.4). Catalysed by phospholipase A1/A2: EKK97_08220.
- Phosphatidylcholine => 2-Acyl-sn-glycero-3-phosphocholine. Phosphatidylcholine + H2O <=> 2-Acyl-sn-glycero-3-phosphocholine + Fatty acid (R01316, EC 3.1.1.32). Catalysed by phospholipase A1/A2: EKK97_08220.
- sn-Glycero-3-phosphocholine => sn-Glycerol 3-phosphate + Choline. sn-Glycero-3-phosphocholine + H2O <=> Choline + sn-Glycerol 3-phosphate (R01030, EC 3.1.4.46). Catalysed by glycerophosphoryl diester phosphodiesterase: EKK97_04070, EKK97_10755.
- sn-Glycerol 3-phosphate <=> Glycerone phosphate. sn-Glycerol 3-phosphate + NAD+ <=> Glycerone phosphate + NADH + H+ (R00842, EC 1.1.1.94). Catalysed by glycerol-3-phosphate dehydrogenase (NAD(P)+): EKK97_16285.
- 1-Acyl-sn-glycerol 3-phosphate => Phosphatidate. Phosphatidate + CoA <=> 1-Acyl-sn-glycerol 3-phosphate + Acyl-CoA (R02241, EC 2.3.1.51). Catalysed by 1-acyl-sn-glycerol-3-phosphate acyltransferase: EKK97_20420.
- sn-Glycerol 3-phosphate <=> Glycerone phosphate. sn-Glycerol 3-phosphate + NADP+ <=> Glycerone phosphate + NADPH + H+ (R00844, EC 1.1.1.94). Catalysed by glycerol-3-phosphate dehydrogenase (NAD(P)+): EKK97_16285.
- sn-Glycerol 3-phosphate => CDP-glycerol. CTP + sn-Glycerol 3-phosphate <=> Diphosphate + CDP-glycerol (R00856, EC 2.7.7.39). Catalysed by glycerol-3-phosphate cytidylyltransferase: EKK97_01005.
- sn-Glycerol 3-phosphate => 1-Acyl-sn-glycerol 3-phosphate. Acyl phosphate + sn-Glycerol 3-phosphate <=> 1-Acyl-sn-glycerol 3-phosphate + Orthophosphate (R12241, EC 2.3.1.275). Catalysed by acyl phosphate:glycerol-3-phosphate acyltransferase: plsY (EKK97_05735).
- Phosphatidylserine => 2-Acyl-sn-glycero-3-phosphoserine. Phosphatidylserine + H2O <=> 2-Acyl-sn-glycero-3-phosphoserine + Fatty acid (R04034, EC 3.1.1.32). Catalysed by phospholipase A1/A2: EKK97_08220.
- Phosphatidylethanolamine => 1-Acyl-sn-glycero-3-phosphoethanolamine. Phosphatidylethanolamine + H2O <=> 1-Acyl-sn-glycero-3-phosphoethanolamine + Fatty acid (R02053, EC 3.1.1.4). Catalysed by phospholipase A1/A2: EKK97_08220.
- sn-Glycero-3-phosphoethanolamine => Ethanolamine + sn-Glycerol 3-phosphate. sn-Glycero-3-phosphoethanolamine + H2O <=> Ethanolamine + sn-Glycerol 3-phosphate (R01470, EC 3.1.4.46). Catalysed by glycerophosphoryl diester phosphodiesterase: EKK97_04070, EKK97_10755.
- Phosphatidylethanolamine => 2-Acyl-sn-glycero-3-phosphoethanolamine. Phosphatidylethanolamine + H2O <=> 2-Acyl-sn-glycero-3-phosphoethanolamine + Fatty acid (R02054, EC 3.1.1.32). Catalysed by phospholipase A1/A2: EKK97_08220.
- CDP-diacylglycerol => Phosphatidylglycerophosphate. CDP-diacylglycerol + sn-Glycerol 3-phosphate <=> CMP + Phosphatidylglycerophosphate (R01801, EC 2.7.8.5). Catalysed by CDP-diacylglycerol---glycerol-3-phosphate 3-phosphatidyltransferase: pgsA (EKK97_13755).
- Phosphatidylglycerophosphate => Phosphatidylglycerol. Phosphatidylglycerophosphate + H2O <=> Phosphatidylglycerol + Orthophosphate (R02029, EC 3.1.3.27). Catalysed by phosphatidylglycerophosphatase A: EKK97_17185.
- Phosphatidylglycerol => Cardiolipin. 2 Phosphatidylglycerol <=> Cardiolipin + Glycerol (R07390, EC 2.7.8.-). Catalysed by cardiolipin synthase A/B: cls (EKK97_07290), cls (EKK97_12125), clsB (EKK97_19340).
